Organism: Antrodiella citrinella. Proteins placed by automatic annotation (unreviewed entries).

Sub-pathway: L-valine from pyruvate
Step 1 of 4: acetolactate synthase (EC 2.2.1.6). Genes: EUX98_g3087 (A0A4V3XIZ8)
  2 pyruvate + H(+) = (2S)-2-acetolactate + CO2 [RHEA:25249]
Step 2 of 4: ketol-acid reductoisomerase (NADP(+)) (EC 1.1.1.86); ketol-acid reductoisomerase [NAD(P)(+)] (EC 1.1.1.383). Genes: EUX98_g7200 (A0A4S4MMR8)
  (2R)-2,3-dihydroxy-3-methylbutanoate + NADP(+) = (2S)-2-acetolactate + NADPH + H(+) [RHEA:22068]
  (2R,3R)-2,3-dihydroxy-3-methylpentanoate + NADP(+) = (S)-2-ethyl-2-hydroxy-3-oxobutanoate + NADPH + H(+) [RHEA:13493]
Step 3 of 4: dihydroxy-acid dehydratase (EC 4.2.1.9). Genes: EUX98_g8740 (A0A4S4M5L3)
  (2R,3R)-2,3-dihydroxy-3-methylpentanoate = (S)-3-methyl-2-oxopentanoate + H2O [RHEA:27694]
  (2R)-2,3-dihydroxy-3-methylbutanoate = 3-methyl-2-oxobutanoate + H2O [RHEA:24809]

Not placed at a step:
Other members. Genes: EUX98_g3893 (A0A4S4MWG6), EUX98_g124 (A0A4S4N4W1)

Pathway: L-valine biosynthesis (amino-acid biosynthesis) in Antrodiella citrinella.
